MapMan bin: Chromatin organisation > post-translational histone modification > histone deacetylation > HD1 histone deacetylase family > class-I histone deacetylase activities > SNL-HDA19 histone deacetylase complex > associated component SAP30
Species: Malus domestica
Database: MapMan bin assignment (PLAZA 5.0)
Identifier: 12.3.2.1.1.2.4
Parent bin: Chromatin organisation > post-translational histone modification > histone deacetylation > HD1 histone deacetylase family > class-I histone deacetylase activities > SNL-HDA19 histone deacetylase complex

Genes assigned to this bin (3):
- MD06G1087400
- MD15G1032300
- MD14G1108300
